EVI5: predicted functional interactions
Reactome functional interaction network. Organism: Homo sapiens.

EVI5 has a predicted functional interaction (classifier score) with EVI5L (0.96), FBXO5 (0.89), RAB11A (0.91), RABGAP1 (0.89), TBC1D22B (0.90), TBC1D2B (0.93).